Sulfite reduction in Campylobacter ureolyticus ACS-301-V-Sch3b

Class: Sulfur metabolism. Proteins placed by automatic annotation (unreviewed entries).

Other members. Genes: HMPREF9309_01557 (S3XQ74)
